Organism: Vibrio nigripulchritudo. Proteins placed by automatic annotation (unreviewed entries).

Sub-pathway: dimethylallyl diphosphate from (2E)-4-hydroxy-3-methylbutenyl diphosphate
Step 1 of 1: 4-hydroxy-3-methylbut-2-enyl diphosphate reductase (EC 1.17.7.4). Genes: ispH (VIBNI_A0363, U4K1Y1)
  isopentenyl diphosphate + 2 oxidized [2Fe-2S]-[ferredoxin] + H2O = (2E)-4-hydroxy-3-methylbut-2-enyl diphosphate + 2 reduced [2Fe-2S]-[ferredoxin] + 2 H(+) [RHEA:24488]
  dimethylallyl diphosphate + 2 oxidized [2Fe-2S]-[ferredoxin] + H2O = (2E)-4-hydroxy-3-methylbut-2-enyl diphosphate + 2 reduced [2Fe-2S]-[ferredoxin] + 2 H(+) [RHEA:24825]

Pathway: dimethylallyl diphosphate biosynthesis (isoprenoid biosynthesis) in Vibrio nigripulchritudo.
